Myo-inositol biosynthesis in Blastocystis hominis

Class: Polyol metabolism. Proteins placed by automatic annotation (unreviewed entries).

Sub-pathway: myo-inositol from D-glucose 6-phosphate
Step 1 of 2: inositol-3-phosphate synthase (EC 5.5.1.4). Genes: GSBLH_T00002224001 (D8M279), GSBLH_T00004089001 (D8M8F0)
  D-glucose 6-phosphate = 1D-myo-inositol 3-phosphate [RHEA:10716]
Step 2 of 2: inositol-phosphate phosphatase (EC 3.1.3.25). Genes: GSBLH_T00002732001 (D8M2R1)
  a myo-inositol phosphate + H2O = myo-inositol + phosphate [RHEA:24056]
